Organism: Halopseudomonas litoralis. Proteins placed by automatic annotation (unreviewed entries).

Member: gamma-glutamyltransferase (EC 2.3.2.2); glutathione gamma-glutamate hydrolase (EC 3.4.19.13). Genes: SAMN05216198_3237 (A0A1H1WDG7)
  an N-terminal (5-L-glutamyl)-[peptide] + an alpha-amino acid = 5-L-glutamyl amino acid + an N-terminal L-alpha-aminoacyl-[peptide] [RHEA:23904]
  glutathione + H2O = L-cysteinylglycine + L-glutamate [RHEA:28807]
  an S-substituted glutathione + H2O = an S-substituted L-cysteinylglycine + L-glutamate [RHEA:59468]

Pathway: glutathione metabolism (sulfur metabolism) in Halopseudomonas litoralis.
